Organism: Rattus norvegicus (translated from human by orthology)
Modification: phosphorylation
Evidence: text mining, prediction, high-throughput screens or automatic expansion of pathway diagrams; not curated as such by hand; the effect may be indirect

Proteins and sites reported downstream:
- Egfr: Tyr870 [Sparser; PMID 25644759]; Tyr1091 [REACH; PMID 29184126]
- Gria1: Ser863 [REACH, Sparser; PMID 12064480, 22342812]
- Hspb1: Ser86 [REACH, Sparser; PMID 17570131, 28577984]
- Jun: Ser63 [Sparser; PMID 20082306]
- Ppp1r1b: Thr34 [REACH, Sparser; PMID 12064480, 12956723]; Thr75 [REACH; PMID 12956723]

Upstream protein: A6IGA8